Lactiplantibacillus plantarum SRCM101187
========================================

Carbohydrate-active enzymes of this genome, by CAZy family (locus or protein name [GenBank protein]).
Taxonomy ID: 1590
Lineage: cellular organisms; Bacteria; Bacillati; Bacillota; Bacilli; Lactobacillales; Lactobacillaceae; Lactiplantibacillus
Glycoside Hydrolases (GH) in 44 proteins; GlycosylTransferases (GT) in 39 proteins; Carbohydrate Esterases (CE) in 1 proteins; Auxiliary Activitys (AA) in 1 proteins; Carbohydrate-Binding Modules (CBM) in 12 proteins

GH1 (10): C7M37_00395 (Bgla_1) [QHM39410.1]; C7M37_02128 (Bglh_5) [QHM41094.1]; C7M37_00973 (Bglh_2) [QHM39980.1]; C7M37_00396 (Bgla_2) [QHM39411.1]; C7M37_01406 (Bgla_4) [QHM40412.1]; C7M37_00583 (BglC) [QHM39594.1]; C7M37_00673 (Bgla_3) [QHM39684.1]; C7M37_00970 (Bglh_1) [QHM39977.1]; C7M37_01743 (Bglh_4) [QHM40737.1]; C7M37_00974 (Bglh_3) [QHM39981.1]
GH2 (1): C7M37_00936 (LacL) [QHM39943.1]
GH13 (6): C7M37_01190 (Mall_2) [QHM40196.1]; C7M37_01193 (Mall_3) [QHM40199.1]; C7M37_01177 (Glge2) [QHM40183.1]; C7M37_01058 (ApU) [QHM40065.1]; C7M37_01242 (TreA) [QHM40248.1]; C7M37_01176 (Mall_1) [QHM40182.1]
GH25 (4): C7M37_02421 [QHM41386.1]; C7M37_00427 [QHM39438.1]; C7M37_00640 [QHM39651.1]; C7M37_01949 (AcM) [QHM40936.1]
GH25+CBM50 (1): C7M37_00098 [QHM39123.1]
GH31 (2): C7M37_01173 [QHM40179.1]; C7M37_00980 [QHM39987.1]
GH32 (2): C7M37_01188 (ScrB) [QHM40194.1]; C7M37_02918 (SacC) [QHM41857.1]
GH36 (1): C7M37_00938 (AgasK) [QHM39945.1]
GH38 (1): C7M37_00967 (MngB) [QHM39974.1]
GH42 (1): C7M37_00928 (GanA) [QHM39935.1]
GH65 (4): C7M37_02391 (Malp_2) [QHM41356.1]; C7M37_01183 (Malp_1) [QHM40189.1]; C7M37_00977 (Trep_1) [QHM39984.1]; C7M37_01061 (TrepP) [QHM40068.1]
GH73 (2): C7M37_00291 (Lytg_1) [QHM39306.1]; C7M37_01932 (Lytg_2) [QHM40919.1]
GH85+CBM32 (1): C7M37_01184 [QHM40190.1]
GH170 (2): C7M37_00386 [QHM39401.1]; C7M37_00962 [QHM39969.1]
GHnc (1): C7M37_00109 [QHM39134.1]
GT2 (15): C7M37_02927 (Wbbd_1) [QHM41866.1]; C7M37_00341 (Icaa_1) [QHM39356.1]; C7M37_02471 [QHM41436.1]; C7M37_02417 (Epsh_2) [QHM41382.1]; C7M37_02974 (EpsJ) [QHM41913.1]; C7M37_02962 (Wbbd_2) (fragment) [QHM41901.1]; C7M37_02653 [QHM41618.1]; C7M37_02973 (EpsH) [QHM41912.1]; C7M37_02716 (Pgac_2) [QHM41680.1]; C7M37_00400 (Epsh_1) [QHM39415.1]; C7M37_01974 (Icaa_2) [QHM40960.1]; C7M37_02680 (WbnJ) [QHM41644.1]; C7M37_01248 (Tarf_1) [QHM40254.1]; C7M37_02212 (Pgac_1) [QHM41178.1]; C7M37_02149 (YkoT) [QHM41115.1]
GT4 (13): C7M37_00450 (Gtf1_1) [QHM39461.1]; C7M37_02062 (Tage_3) [QHM41032.1]; C7M37_00451 (Gtf1_2) [QHM39462.1]; C7M37_01972 (EpsD) [QHM40958.1]; C7M37_02683 (WbnH) [QHM41647.1]; C7M37_00185 (Tage_1) [QHM39201.1]; C7M37_02022 [QHM41008.1]; C7M37_00296 (PglH) [QHM39311.1]; C7M37_02063 (Gtf1_3) [QHM41033.1]; C7M37_02056 (Tage_2) [QHM41026.1]; C7M37_02023 (CpoA) [QHM41009.1]; C7M37_02975 (BshA) [QHM41914.1]; C7M37_02682 [QHM41646.1]
GT5 (1): C7M37_01056 (GlgA) [QHM40063.1]
GT26 (1): C7M37_01511 (TagA) [QHM40508.1]
GT28 (1): C7M37_02763 (MurG) [QHM41727.1]
GT35 (1): C7M37_01057 (GlgP) [QHM40064.1]
GT51 (2): C7M37_02409 (PonA) [QHM41374.1]; C7M37_02137 (PbpF) [QHM41103.1]
GT111 (1): C7M37_01971 [QHM40957.1]
GT119 (2): C7M37_02714 (FtsW) [QHM41678.1]; C7M37_00062 (RodA) [QHM39087.1]
GT125 (1): C7M37_02970 [QHM41909.1]
GT127 (1): C7M37_01970 [QHM40956.1]
CE9 (1): C7M37_01509 (NagA) [QHM40506.1]
AA10 (1): C7M37_02366 (GbpA) (fragment) [QHM41331.1]
CBM34+GH13 (1): C7M37_00377 (BbmA) [QHM39392.1]
CBM48+GH13 (1): C7M37_01053 (GlgB) [QHM40060.1]
CBM50 (4): C7M37_01279 (Iap_1) [QHM40285.1]; C7M37_02513 [QHM41478.1]; C7M37_00891 (Ykfc_2) [QHM39899.1]; C7M37_00453 (LytN) [QHM39464.1]
CBM50+CBM50 (1): C7M37_02738 (MepH) [QHM41702.1]
CBM50+GHnc (3): C7M37_01278 (Isaa_3) [QHM40284.1]; C7M37_00587 (Isaa_2) [QHM39598.1]; C7M37_00586 (Isaa_1) [QHM39597.1]